Organism: Pseudovirgaria hyperparasitica. Proteins placed by automatic annotation (unreviewed entries).

Member: tRNA 4-demethylwyosine synthase (AdoMet-dependent) (EC 4.1.3.44). Genes: EJ05DRAFT_456622 (A0A6A6VXV5)
  N(1)-methylguanosine(37) in tRNA(Phe) + pyruvate + S-adenosyl-L-methionine = 4-demethylwyosine(37) in tRNA(Phe) + 5'-deoxyadenosine + L-methionine + CO2 + H2O [RHEA:36347]
Member: tRNA(Phe) {7-[3-amino-3-(methoxycarbonyl)propyl]wyosine(37)-N}-methoxycarbonyltransferase (EC 2.3.1.231); tRNA(Phe) [7-(3-amino-3-carboxypropyl)wyosine(37)-O]-methyltransferase (EC 2.1.1.290). Genes: EJ05DRAFT_533358 (A0A6A6VVV3)
  7-[(3S)-(3-amino-3-methoxycarbonyl)propyl]wyosine(37) in tRNA(Phe) + S-adenosyl-L-methionine + CO2 = wybutosine(37) in tRNA(Phe) + S-adenosyl-L-homocysteine + 2 H(+) [RHEA:37119]
  7-[(3S)-3-amino-3-carboxypropyl]wyosine(37) in tRNA(Phe) + S-adenosyl-L-methionine = 7-[(3S)-(3-amino-3-methoxycarbonyl)propyl]wyosine(37) in tRNA(Phe) + S-adenosyl-L-homocysteine [RHEA:36903]

Pathway: wybutosine-tRNA(Phe) biosynthesis (trna modification) in Pseudovirgaria hyperparasitica.
